Biotin biosynthesis in Aspergillus coremiiformis

Class: Cofactor biosynthesis. Proteins placed by automatic annotation (unreviewed entries).

Other members. Genes: BDV28DRAFT_128751 (A0A5N6ZDN8), BDV28DRAFT_155328 (A0A5N6ZFB9)
